MapMan bin: RNA processing > organelle machinery > RNA modification > C-to-U RNA editing > PPR-type RNA editing factor activities > RNA editing factor (CRR28)
Species: Gossypium hirsutum
Database: MapMan bin assignment (PLAZA 5.0)
Identifier: 16.11.3.3.4.46
Parent bin: RNA processing > organelle machinery > RNA modification > C-to-U RNA editing > PPR-type RNA editing factor activities

Genes assigned to this bin (2):
- Gohir.A04G097500
- Gohir.D04G137200
